One subsystem of EMBL GEMs Demequina aestuarii NBRC 106260, a genome-scale metabolic model of Demequina aestuarii NBRC 106260: 13 reactions and 16 genes.
The model file names no subsystems; reactions are grouped by the subsystem or pathway that their identifiers have in BiGG, VMH, KEGG or MetaCyc, so a group may be only a fragment of its pathway.

1. Aspartate kinase, EC 2.7.2.4
   L-Aspartate + ATP <-> 4-Phospho-L-aspartate + ADP  (cytosol)
   Genes: WP_062131087.1

2. Aspartate-semialdehyde dehydrogenase, EC 1.2.1.11
   L-Aspartate 4-semialdehyde + NADP+ + Phosphate <-> 4-Phospho-L-aspartate + H+ + NADPH  (cytosol)
   Genes: WP_062131085.1

3. L-allo-threonine dehydrogenase, EC 1.1.1.381
   L-Allo-threonine + NADP+ <-> L-2-Amino-3-oxobutanoate + H+ + NADPH  (cytosol)
   Genes: WP_062135014.1

4. Homoserine dehydrogenase (NADPH), EC 1.1.1.3
   L-Homoserine + NADP+ <-> L-Aspartate 4-semialdehyde + H+ + NADPH  (cytosol)
   Genes: WP_084631185.1

5. Dihydrodipicolinate synthase
   L-Aspartate 4-semialdehyde + Pyruvate -> 2,3-Dihydrodipicolinate + H+ + 2 H2O  (cytosol)
   Genes: WP_062134742.1

6. Dihydrodipicolinate reductase (NADPH), EC 1.3.1.26
   2,3-Dihydrodipicolinate + H+ + NADPH -> NADP+ + 2,3,4,5-Tetrahydrodipicolinate  (cytosol)
   Genes: WP_062134773.1

7. Tetrahydrodipicolinate succinylase, EC 2.3.1.117
   H2O + Succinyl-CoA + 2,3,4,5-Tetrahydrodipicolinate -> CoA + N-Succinyl-2-L-amino-6-oxoheptanedioate  (cytosol)
   Genes: WP_062130987.1 or WP_062135911.1

8. Succinyldiaminopimelate transaminase, EC 2.6.1.17
   2-Oxoglutarate + N-Succinyl-LL-2,6-diaminoheptanedioate <-> L-Glutamate + N-Succinyl-2-L-amino-6-oxoheptanedioate  (cytosol)
   Genes: WP_062135921.1

9. Homoserine kinase, EC 2.7.1.39
   ATP + L-Homoserine -> ADP + H+ + O-Phospho-L-homoserine  (cytosol)
   Genes: WP_062132104.1

10. Threonine synthase, EC 4.2.3.1
   H2O + O-Phospho-L-homoserine -> Phosphate + L-Threonine  (cytosol)
   Genes: WP_062132101.1

11. Succinyl-diaminopimelate desuccinylase, EC 3.5.1.18
   H2O + N-Succinyl-LL-2,6-diaminoheptanedioate -> LL-2,6-Diaminoheptanedioate + Succinate  (cytosol)
   Genes: WP_062134214.1 or WP_062135908.1 or WP_084631766.1

12. Diaminopimelate epimerase, EC 5.1.1.7
   LL-2,6-Diaminoheptanedioate <-> Meso-2,6-Diaminoheptanedioate  (cytosol)
   Genes: WP_062134710.1

13. Diaminopimelate decarboxylase, EC 4.1.1.20
   Meso-2,6-Diaminoheptanedioate + H+ -> CO2 + L-Lysine  (cytosol)
   Genes: WP_062132082.1

Subsystem: Threonine and Lysine Metabolism